Butanoate metabolism - Rathayibacter sp. VKM Ac-2759
KEGG pathway rath00650
Organism: Rathayibacter sp. VKM Ac-2759 (Prokaryotes > Bacteria > Actinomycetota > Rathayibacter)
Projected from a reference pathway through KEGG orthologs, so not all of it need apply to this organism.
Only part of this genome's gene assignments is listed here.
Class: Metabolism > Carbohydrate metabolism

Reactions:
  4-Aminobutanoate <=> Succinate semialdehyde. 4-Aminobutanoate + 2-Oxoglutarate <=> Succinate semialdehyde + L-Glutamate (R01648, EC 2.6.1.19). Catalysed by 4-aminobutyrate aminotransferase / (S)-3-amino-2-methylpropionate transaminase / 5-aminovalerate transaminase: gabT (GSU68_11110), gabT (GSU68_11125).
  Succinate <=> Fumarate. Quinone + Succinate <=> Hydroquinone + Fumarate (R02164, EC 1.3.5.1). Catalysed by succinate dehydrogenase iron-sulfur subunit: sdhB (GSU68_12415); succinate dehydrogenase cytochrome b subunit: sdhC (GSU68_12400).
  Pyruvate => (S)-2-Acetolactate. (S)-2-Acetolactate + CO2 <=> 2 Pyruvate (R00226, EC 2.2.1.6). Catalysed by acetolactate synthase I/III small subunit: ilvN (GSU68_06170).
  (S)-2-Acetolactate => (R)-Acetoin. (S)-2-Acetolactate <=> (R)-Acetoin + CO2 (R02948, EC 4.1.1.5). Catalysed by acetolactate decarboxylase: GSU68_09305.
  (R)-Acetoin <=> (R,R)-Butane-2,3-diol. (R,R)-Butane-2,3-diol + NAD+ <=> (R)-Acetoin + NADH + H+ (R02946, EC 1.1.1.4). Catalysed by (R,R)-butanediol dehydrogenase / meso-butanediol dehydrogenase / diacetyl reductase: GSU68_15130.
  Diacetyl => (R)-Acetoin. (R)-Acetoin + NAD+ <=> Diacetyl + NADH + H+ (R02855, EC 1.1.1.303). Catalysed by (R,R)-butanediol dehydrogenase / meso-butanediol dehydrogenase / diacetyl reductase: GSU68_15130.
  (S)-3-Hydroxybutanoyl-CoA <=> Acetoacetyl-CoA. (S)-3-Hydroxybutanoyl-CoA + NADP+ <=> Acetoacetyl-CoA + NADPH + H+ (R01976, EC 1.1.1.157). Catalysed by 3-hydroxybutyryl-CoA dehydrogenase: GSU68_01455.
  meso-2,3-Butanediol <=> (S)-Acetoin. meso-2,3-Butanediol + NAD+ <=> (S)-Acetoin + NADH + H+ (R10504, EC 1.1.1.-). Catalysed by (R,R)-butanediol dehydrogenase / meso-butanediol dehydrogenase / diacetyl reductase: GSU68_15130.
